Organism: Piaya cayana. Proteins placed by automatic annotation (unreviewed entries).

Other members. Genes: Phka1 (PIACAY_R09186, A0A850XGS8), Phka2_0 (PIACAY_R08179, A0A850XNY3), Phka2_1 (PIACAY_R08260, A0A850XTU3)

Pathway: glycogen metabolism (glycan biosynthesis) in Piaya cayana.
